Pentose phosphate pathway - Marivirga salinarum
KEGG pathway msaa00030
Organism: Marivirga salinarum (Prokaryotes > Bacteria > Bacteroidota > Marivirga)
The steps and any description are KEGG's general ones. This genome's genes are matched to them by orthology.
Only part of this genome's gene assignments is listed here.
Class: Metabolism > Carbohydrate metabolism

Pentose phosphate pathway, non-oxidative phase, fructose-6P => ribose-5P (module M00007, complete in this genome):
(1) D-Fructose 6-phosphate + D-Glyceraldehyde 3-phosphate <=> D-Erythrose 4-phosphate + D-Xylulose 5-phosphate. Reaction R01067.
(2) D-Erythrose 4-phosphate + D-Fructose 6-phosphate <=> Sedoheptulose 7-phosphate + D-Glyceraldehyde 3-phosphate. Sedoheptulose 7-phosphate + D-Glyceraldehyde 3-phosphate <=> D-Erythrose 4-phosphate + D-Fructose 6-phosphate (R08575, EC 2.2.1.2). Catalysed by transaldolase: fsa (QYS49_29510).
(3) Sedoheptulose 7-phosphate + D-Glyceraldehyde 3-phosphate <=> D-Ribose 5-phosphate + D-Xylulose 5-phosphate. Reaction R01641.
(4) D-Xylulose 5-phosphate <=> D-Ribulose 5-phosphate. D-Ribulose 5-phosphate <=> D-Xylulose 5-phosphate (R01529, EC 5.1.3.1). Catalysed by ribulose-phosphate 3-epimerase: rpe (QYS49_20455).
(5) D-Ribulose 5-phosphate <=> D-Ribose 5-phosphate. D-Ribose 5-phosphate <=> D-Ribulose 5-phosphate (R01056, EC 5.3.1.6). Catalysed by ribose 5-phosphate isomerase B: rpiB (QYS49_02750).

Pentose phosphate pathway (Pentose phosphate cycle) (module M00004, partly present):
(1) beta-D-Glucose 6-phosphate => D-Glucono-1,5-lactone 6-phosphate. Reaction R02736 or R10907.
(2) D-Glucono-1,5-lactone 6-phosphate => 6-Phospho-D-gluconate. Reaction R02035.
(3) 6-Phospho-D-gluconate => D-Ribulose 5-phosphate. Reaction R01528 or R10221.
(4) D-Ribulose 5-phosphate <=> D-Xylulose 5-phosphate. Reaction R01529 (rpe), as in step 4 of module M00007.
(5) From the product of step 3: D-Ribulose 5-phosphate <=> D-Ribose 5-phosphate. Reaction R01056 (rpiB), as in step 5 of module M00007.
(6) D-Ribose 5-phosphate + D-Xylulose 5-phosphate <=> Sedoheptulose 7-phosphate + D-Glyceraldehyde 3-phosphate. Reaction R01641.
(7) Sedoheptulose 7-phosphate + D-Glyceraldehyde 3-phosphate <=> D-Erythrose 4-phosphate + D-Fructose 6-phosphate. Reaction R08575 (fsa), as in step 2 of module M00007.
(8) D-Erythrose 4-phosphate + D-Xylulose 5-phosphate <=> D-Fructose 6-phosphate + D-Glyceraldehyde 3-phosphate. Reaction R01067.
(9) D-Fructose 6-phosphate <=> alpha-D-Glucose 6-phosphate. alpha-D-Glucose 6-phosphate <=> D-Fructose 6-phosphate (R13199, EC 5.3.1.9). Catalysed by glucose-6-phosphate isomerase: pgi (QYS49_14565).
(10) alpha-D-Glucose 6-phosphate <=> beta-D-Glucose 6-phosphate (R02739, EC 5.3.1.9). Catalysed by glucose-6-phosphate isomerase: pgi.

Formaldehyde assimilation, ribulose monophosphate pathway (module M00345, partly present):
(1) D-Ribulose 5-phosphate + Formaldehyde <=> D-arabino-Hex-3-ulose 6-phosphate. Reaction R05338.
(2) D-arabino-Hex-3-ulose 6-phosphate <=> D-Fructose 6-phosphate. Reaction R05339.
(3) D-Fructose 6-phosphate => D-Fructose 1,6-bisphosphate. ATP + D-Fructose 6-phosphate <=> ADP + D-Fructose 1,6-bisphosphate (R00756, EC 2.7.1.11). Catalysed by 6-phosphofructokinase 1: pfkA (QYS49_16710), pfkA (QYS49_31280).
(4) D-Fructose 1,6-bisphosphate <=> D-Glyceraldehyde 3-phosphate. D-Fructose 1,6-bisphosphate <=> Glycerone phosphate + D-Glyceraldehyde 3-phosphate (R01068, EC 4.1.2.13). Catalysed by fructose-bisphosphate aldolase, class II: fbaA (QYS49_18650).

Further reactions:
* D-Fructose 1,6-bisphosphate => D-Fructose 6-phosphate. D-Fructose 1,6-bisphosphate + H2O <=> D-Fructose 6-phosphate + Orthophosphate (R00762, EC 3.1.3.11). Catalysed by fructose-1,6-bisphosphatase I: fbp (QYS49_01210).
* alpha-D-Glucose 6-phosphate <=> beta-D-Fructose 6-phosphate (R02740, EC 5.3.1.9). Catalysed by glucose-6-phosphate isomerase: pgi.
* 2-Deoxy-D-ribose 5-phosphate <=> D-Glyceraldehyde 3-phosphate. 2-Deoxy-D-ribose 5-phosphate <=> D-Glyceraldehyde 3-phosphate + Acetaldehyde (R01066, EC 4.1.2.4). Catalysed by deoxyribose-phosphate aldolase: deoC (QYS49_29595).

Modules complete in this genome:
* Pentose phosphate pathway, non-oxidative phase, fructose-6P => ribose-5P (M00007)
